FMN biosynthesis in Castor canadensis

Class: Cofactor biosynthesis. Proteins placed by automatic annotation (unreviewed entries).

Sub-pathway: FMN from riboflavin (ATP route)
Step 1 of 1: riboflavin kinase (EC 2.7.1.26). Genes: Rfk (A0A250YAD5)
  riboflavin + ATP = FMN + ADP + H(+) [RHEA:14357]
